Non-phosphorylated Entner-Doudoroff pathway in Oceanicola D3

Genome GCF_006351965.1 (Alphaproteobacteria); 9 of 11 orthologous groups present.

- Gdh, Glucose 1-dehydrogenase (COG1063; EC 1.1.1.47): FHY55_RS12550 (WP_140014521.1, 350 aa), FHY55_RS16920 (WP_140015306.1, 348 aa), FHY55_RS19700 (WP_140015813.1, 342 aa)
  (1) D-glucose + NADP(+) = D-glucono-1,5-lactone + NADPH + H(+). (2) D-glucose + NAD(+) = D-glucono-1,5-lactone + NADH + H(+)
- Gld, Glucose 1-dehydrogenase (COG2303; EC 1.1.5.9): FHY55_RS00880 (WP_140012390.1, 540 aa), FHY55_RS04745 (WP_140013091.1, 540 aa), FHY55_RS05665 (WP_140013256.1, 552 aa), FHY55_RS14375 (WP_140014855.1, 575 aa)
  a quinone + D-glucose = D-glucono-1,5-lactone + a quinol
- Gnl, Gluconolactonase (COG3386; EC 3.1.1.17): FHY55_RS16840 (WP_140015290.1, 299 aa), FHY55_RS16865 (WP_140015295.1, 539 aa), FHY55_RS19010 (WP_140015686.1, 288 aa), FHY55_RS19100 (WP_140015701.1, 280 aa), FHY55_RS19720 (WP_140015817.1, 280 aa)
  D-glucono-1,5-lactone + H2O = D-gluconate + H(+)
- GntF, Gluconate kinase (COG1070; EC 2.7.1.12): FHY55_RS12565 (WP_140014523.1, 483 aa), FHY55_RS12610 (WP_140014531.1, 456 aa), FHY55_RS14500 (WP_140014877.1, 479 aa)
  D-gluconate + ATP = 6-phospho-D-gluconate + ADP + H(+)
- Gad, Gluconate dehydratase (COG4948; EC 4.2.1.39): FHY55_RS00890 (WP_140012392.1, 373 aa), FHY55_RS04285 (WP_140013010.1, 407 aa), FHY55_RS05210 (WP_140013178.1, 362 aa), FHY55_RS15860 (WP_254695345.1, 382 aa), FHY55_RS17995 (WP_140015501.1, 321 aa), FHY55_RS19005 (WP_140015685.1, 392 aa), FHY55_RS19045 (WP_140015691.1, 384 aa), FHY55_RS19050 (WP_140015692.1, 414 aa), FHY55_RS19090 (WP_140015700.1, 399 aa)
  D-gluconate = 2-dehydro-3-deoxy-D-gluconate + H2O
- CutA, Glyceraldehyde dehydrogenase large chain (COG1529; EC 1.2.99.8): FHY55_RS07300 (WP_140013557.1, 763 aa), FHY55_RS18160 (WP_140015531.1, 718 aa), FHY55_RS20015 (WP_140015871.1, 787 aa)
  D-glyceraldehyde + A + H2O = (R)-glycerate + AH2 + H(+)
- CutB, Glyceraldehyde dehydrogenase medium chain (COG1319; EC 1.2.99.8): FHY55_RS20020 (WP_140015872.1, 262 aa)
  D-glyceraldehyde + A + H2O = (R)-glycerate + AH2 + H(+)
- CutC, Glyceraldehyde dehydrogenase small chain (COG2080; EC 1.2.99.8): FHY55_RS18165 (WP_140015532.1, 153 aa), FHY55_RS20010 (WP_140015870.1, 161 aa)
  D-glyceraldehyde + A + H2O = (R)-glycerate + AH2 + H(+)
- GckA, Glycerate 2-kinase (COG2379; EC 2.7.1.165): FHY55_RS14210 (WP_140014825.1, 415 aa), FHY55_RS16030 (WP_140015141.1, 419 aa)
  (R)-glycerate + ATP = (2R)-2-phosphoglycerate + ADP + H(+)
Not found in this genome: GntK (COG3265), GarK (COG1929)
